# Pentose phosphate pathway - Mycolicibacterium phlei
KEGG pathway mphl00030
Organism: Mycolicibacterium phlei (Prokaryotes > Bacteria > Actinomycetota > Mycolicibacterium)
Genes are placed on KEGG's reference pathway by orthology. The organism may not use every step.
Only part of this genome's gene assignments is listed here.
Class: Metabolism > Carbohydrate metabolism

The pentose phosphate pathway is a process of glucose turnover that produces NADPH as reducing equivalents and pentoses as essential parts of nucleotides. There are two different phases in the pathway. One is irreversible oxidative phase in which glucose-6P is converted to ribulose-5P by oxidative decarboxylation, and NADPH is generated. The other is reversible non-oxidative phase in which phosphorylated sugars are interconverted to generate xylulose-5P, ribulose-5P, and ribose-5P. Phosphoribosyl pyrophosphate (PRPP) formed from ribose-5P is an activated compound used in the biosynthesis of histidine and purine/pyrimidine nucleotides. This pathway map also shows the Entner-Doudoroff pathway where 6-P-gluconate is dehydrated and then cleaved into pyruvate and glyceraldehyde-3P.

Pentose phosphate pathway (Pentose phosphate cycle) (module M00004, complete in this genome):
Step 1: beta-D-Glucose 6-phosphate => D-Glucono-1,5-lactone 6-phosphate. beta-D-Glucose 6-phosphate + NADP+ <=> D-Glucono-1,5-lactone 6-phosphate + NADPH + H+ (R02736, EC 1.1.1.363, 1.1.1.49). Catalysed by glucose-6-phosphate 1-dehydrogenase: zwf (MPHLCCUG_02898). Alternatively: beta-D-Glucose 6-phosphate + NAD+ <=> D-Glucono-1,5-lactone 6-phosphate + NADH + H+ (R10907, EC 1.1.1.363). Catalysed by glucose-6-phosphate 1-dehydrogenase: zwf.
Step 2: D-Glucono-1,5-lactone 6-phosphate => 6-Phospho-D-gluconate. D-Glucono-1,5-lactone 6-phosphate + H2O <=> 6-Phospho-D-gluconate (R02035, EC 3.1.1.31). Catalysed by 6-phosphogluconolactonase: pgl (MPHLCCUG_02900).
Step 3: 6-Phospho-D-gluconate => D-Ribulose 5-phosphate. 6-Phospho-D-gluconate + NADP+ <=> D-Ribulose 5-phosphate + CO2 + NADPH + H+ (R01528, EC 1.1.1.44). Catalysed by 6-phosphogluconate dehydrogenase: gnd (MPHLCCUG_00003), gndA (MPHLCCUG_02366). Alternatively: 6-Phospho-D-gluconate + NAD+ <=> D-Ribulose 5-phosphate + CO2 + NADH + H+ (R10221, EC 1.1.1.343). Catalysed by 6-phosphogluconate dehydrogenase: gnd, gndA.
Step 4: D-Ribulose 5-phosphate <=> D-Xylulose 5-phosphate (R01529, EC 5.1.3.1). Catalysed by ribulose-phosphate 3-epimerase: rpe (MPHLCCUG_02924).
Step 5: From the product of step 3: D-Ribulose 5-phosphate <=> D-Ribose 5-phosphate. D-Ribose 5-phosphate <=> D-Ribulose 5-phosphate (R01056, EC 5.3.1.6). Catalysed by ribose 5-phosphate isomerase B: rpiB_1 (MPHLCCUG_02596), ywlF (MPHLCCUG_03581), rpiB_2 (MPHLCCUG_03626).
Step 6: D-Ribose 5-phosphate + D-Xylulose 5-phosphate <=> Sedoheptulose 7-phosphate + D-Glyceraldehyde 3-phosphate. Sedoheptulose 7-phosphate + D-Glyceraldehyde 3-phosphate <=> D-Ribose 5-phosphate + D-Xylulose 5-phosphate (R01641, EC 2.2.1.1). Catalysed by transketolase: tkt (MPHLCCUG_02896).
Step 7: Sedoheptulose 7-phosphate + D-Glyceraldehyde 3-phosphate <=> D-Erythrose 4-phosphate + D-Fructose 6-phosphate (R08575, EC 2.2.1.2). Catalysed by transaldolase: tal (MPHLCCUG_02897).
Step 8: D-Erythrose 4-phosphate + D-Xylulose 5-phosphate <=> D-Fructose 6-phosphate + D-Glyceraldehyde 3-phosphate. D-Fructose 6-phosphate + D-Glyceraldehyde 3-phosphate <=> D-Erythrose 4-phosphate + D-Xylulose 5-phosphate (R01067, EC 2.2.1.1). Catalysed by transketolase: tkt.
Step 9: D-Fructose 6-phosphate <=> alpha-D-Glucose 6-phosphate. alpha-D-Glucose 6-phosphate <=> D-Fructose 6-phosphate (R13199, EC 5.3.1.9). Catalysed by glucose-6-phosphate isomerase: pgi_2 (MPHLCCUG_00928).
Step 10: alpha-D-Glucose 6-phosphate <=> beta-D-Glucose 6-phosphate (R02739, EC 5.3.1.9). Catalysed by glucose-6-phosphate isomerase: pgi_2.

Formaldehyde assimilation, ribulose monophosphate pathway (module M00345, partly present):
Step 1: D-Ribulose 5-phosphate + Formaldehyde <=> D-arabino-Hex-3-ulose 6-phosphate. Reaction R05338.
Step 2: D-arabino-Hex-3-ulose 6-phosphate <=> D-Fructose 6-phosphate. Reaction R05339.
Step 3: D-Fructose 6-phosphate => D-Fructose 1,6-bisphosphate. ATP + D-Fructose 6-phosphate <=> ADP + D-Fructose 1,6-bisphosphate (R00756, EC 2.7.1.11). Catalysed by 6-phosphofructokinase 2: pfkB (MPHLCCUG_04337); ATP-dependent phosphofructokinase / diphosphate-dependent phosphofructokinase: pfkA (MPHLCCUG_02028).
Step 4: D-Fructose 1,6-bisphosphate <=> D-Glyceraldehyde 3-phosphate. D-Fructose 1,6-bisphosphate <=> Glycerone phosphate + D-Glyceraldehyde 3-phosphate (R01068, EC 4.1.2.13). Catalysed by fructose-bisphosphate aldolase, class I: fda (MPHLCCUG_02741); fructose-bisphosphate aldolase, class II: fba (MPHLCCUG_04670).

Further reactions:
* D-Ribose 5-phosphate <=> 5-Phospho-alpha-D-ribose 1-diphosphate. ATP + D-Ribose 5-phosphate <=> AMP + 5-Phospho-alpha-D-ribose 1-diphosphate (R01049, EC 2.7.6.1). Catalysed by ribose-phosphate pyrophosphokinase: prs (MPHLCCUG_04363).
* D-Xylulose 5-phosphate => D-Glyceraldehyde 3-phosphate. D-Xylulose 5-phosphate + Orthophosphate <=> Acetyl phosphate + D-Glyceraldehyde 3-phosphate + H2O (R01621, EC 4.1.2.9). Catalysed by xylulose-5-phosphate/fructose-6-phosphate phosphoketolase: xpkA (MPHLCCUG_02389).
* D-Fructose 6-phosphate <=> D-Fructose 1,6-bisphosphate. Diphosphate + D-Fructose 6-phosphate <=> Orthophosphate + D-Fructose 1,6-bisphosphate (R00764, EC 2.7.1.90). Catalysed by ATP-dependent phosphofructokinase / diphosphate-dependent phosphofructokinase: pfkA.
* D-Fructose 1,6-bisphosphate => D-Fructose 6-phosphate. D-Fructose 1,6-bisphosphate + H2O <=> D-Fructose 6-phosphate + Orthophosphate (R00762, EC 3.1.3.11). Catalysed by fructose-1,6-bisphosphatase II: glpX (MPHLCCUG_04239).
* alpha-D-Glucose 6-phosphate <=> beta-D-Fructose 6-phosphate (R02740, EC 5.3.1.9). Catalysed by glucose-6-phosphate isomerase: pgi_2.
* D-Gluconic acid => 6-Phospho-D-gluconate. ATP + D-Gluconic acid <=> ADP + 6-Phospho-D-gluconate (R01737, EC 2.7.1.12). Catalysed by gluconokinase: gntK (MPHLCCUG_02579).
* D-Ribose <=> D-Ribose 5-phosphate. ATP + D-Ribose <=> ADP + D-Ribose 5-phosphate (R01051, EC 2.7.1.15). Catalysed by ribokinase: rbsK_1 (MPHLCCUG_03576).
* alpha-D-Ribose 1-phosphate <=> D-Ribose 5-phosphate (R01057, EC 5.4.2.2). Catalysed by phosphoglucomutase: pgm (MPHLCCUG_01843).
* 2-Deoxy-D-ribose 5-phosphate <=> D-Glyceraldehyde 3-phosphate. 2-Deoxy-D-ribose 5-phosphate <=> D-Glyceraldehyde 3-phosphate + Acetaldehyde (R01066, EC 4.1.2.4). Catalysed by deoxyribose-phosphate aldolase: deoC (MPHLCCUG_04527).
* Deoxyribose <=> 2-Deoxy-D-ribose 5-phosphate. 2-Deoxy-D-ribose 5-phosphate + ADP <=> Deoxyribose + ATP (R02750, EC 2.7.1.15). Catalysed by ribokinase: rbsK_1.

Modules complete in this genome:
* Pentose phosphate pathway (Pentose phosphate cycle) (M00004)
* PRPP biosynthesis, ribose-5P => PRPP (M00005)
* Pentose phosphate pathway, oxidative phase, glucose-6P => ribulose-5P (M00006)
* Pentose phosphate pathway, non-oxidative phase, fructose-6P => ribose-5P (M00007)
